LPS lipid A biosynthesis in Spiribacter salilacus

Class: Bacterial outer membrane biogenesis. Proteins placed by automatic annotation (unreviewed entries).

Member: glucosamine-1-phosphate N-acetyltransferase (EC 2.3.1.157); UDP-N-acetylglucosamine diphosphorylase (EC 2.7.7.23). Genes: glmU (GH984_06850, A0A6N7QSQ0)
  alpha-D-glucosamine 1-phosphate + acetyl-CoA = N-acetyl-alpha-D-glucosamine 1-phosphate + CoA + H(+) [RHEA:13725]
  N-acetyl-alpha-D-glucosamine 1-phosphate + UTP + H(+) = UDP-N-acetyl-alpha-D-glucosamine + diphosphate [RHEA:13509]
Member: UDP-3-O-(3-hydroxymyristoyl)glucosamine N-acyltransferase (EC 2.3.1.191). Genes: lpxD (GH984_00605, A0A6N7QPA3)
  a UDP-3-O-[(3R)-3-hydroxyacyl]-alpha-D-glucosamine + a (3R)-hydroxyacyl-[ACP] = a UDP-2-N,3-O-bis[(3R)-3-hydroxyacyl]-alpha-D-glucosamine + holo-[ACP] + H(+) [RHEA:53836]
Member: lipid-A-disaccharide synthase (EC 2.4.1.182). Genes: lpxB (GH984_00620, A0A6N7QL68)
  a lipid X + a UDP-2-N,3-O-bis[(3R)-3-hydroxyacyl]-alpha-D-glucosamine = a lipid A disaccharide + UDP + H(+) [RHEA:67828]
